UDP-alpha-D-glucuronate biosynthesis in Amanita muscaria Koide BX008

Class: Nucleotide-sugar biosynthesis. Proteins placed by automatic annotation (unreviewed entries).

Sub-pathway: UDP-alpha-D-glucuronate from UDP-alpha-D-glucose
Step 1 of 1: UDP-glucose 6-dehydrogenase (EC 1.1.1.22). Genes: M378DRAFT_186166 (A0A0C2X9T8)
  UDP-alpha-D-glucose + 2 NAD(+) + H2O = UDP-alpha-D-glucuronate + 2 NADH + 3 H(+) [RHEA:23596]
